C5-Branched dibasic acid metabolism - Uncultured Sphingopyxis sp. UC10
KEGG pathway sphu00660
Organism: Uncultured Sphingopyxis sp. UC10 (Prokaryotes > Bacteria > Alphaproteobacteria > Sphingopyxis)
Derived from the reference map by orthology, which does not show that the pathway is active here.
Class: Metabolism > Carbohydrate metabolism

Isoleucine biosynthesis, pyruvate => 2-oxobutanoate (module M00535, partly present)
(1) Pyruvate => (R)-2-Methylmalate. Reaction R07399. No gene is listed for this step.
(2) (R)-2-Methylmalate <=> 2-Methylmaleate. (R)-2-Methylmalate <=> 2-Methylmaleate + H2O (R03896, EC 4.2.1.35). Catalysed by 3-isopropylmalate/(R)-2-methylmalate dehydratase large subunit: leuC (SPPYR_0681), leuC (SPPYR_3343), leuC (SPPYR_2440); 3-isopropylmalate/(R)-2-methylmalate dehydratase small subunit: leuD (SPPYR_0682), leuD (SPPYR_3344), leuD (SPPYR_2439).
(3) 2-Methylmaleate <=> D-erythro-3-Methylmalate. 2-Methylmaleate + H2O <=> D-erythro-3-Methylmalate (R03898, EC 4.2.1.35). Catalysed by 3-isopropylmalate/(R)-2-methylmalate dehydratase large subunit: leuC; 3-isopropylmalate/(R)-2-methylmalate dehydratase small subunit: leuD.
(4) D-erythro-3-Methylmalate <=> 2-Oxobutanoate. 2-Oxobutanoate + CO2 + NADH + H+ <=> D-erythro-3-Methylmalate + NAD+ (R00994, EC 1.1.1.85). Catalysed by 3-isopropylmalate dehydrogenase: leuB (SPPYR_1724), leuB (SPPYR_1230).

Further reactions
* Pyruvate => (S)-2-Acetolactate. (S)-2-Acetolactate + CO2 <=> 2 Pyruvate (R00226, EC 2.2.1.6). Catalysed by acetolactate synthase I/II/III large subunit: SPPYR_2602; acetolactate synthase I/III small subunit: ilvH (SPPYR_1118).
* Itaconate <=> Itaconyl-CoA. ATP + Itaconate + CoA <=> ADP + Orthophosphate + Itaconyl-CoA (R02404, EC 6.2.1.5). Catalysed by succinyl-CoA synthetase alpha subunit: sucD (SPPYR_2757); succinyl-CoA synthetase beta subunit: sucC (SPPYR_0216).
